RNA processing > pre-mRNA splicing > U6-associated LSm accessory ribonucleoprotein complex > component LSm3
Zoysia japonica ssp. nagirizaki, MapMan bin assignment (PLAZA 5.0)

Identifier: 16.2.3.3
Parent bin: RNA processing > pre-mRNA splicing > U6-associated LSm accessory ribonucleoprotein complex

Genes assigned to this bin (2):
- Zjn_sc00009.1.g05350.1.sm.mkhc
- Zjn_sc00034.1.g05880.1.sm.mkhc
